XMP biosynthesis via de novo pathway in Aquimarina algiphila

Class: Purine metabolism. Proteins placed by automatic annotation (unreviewed entries).

Sub-pathway: XMP from IMP
Step 1 of 1: IMP dehydrogenase (EC 1.1.1.205). Genes: guaB (FOF46_20675, A0A554VFP3)
  IMP + NAD(+) + H2O = XMP + NADH + H(+) [RHEA:11708]
